(R)-mevalonate degradation in Companilactobacillus nuruki

Class: Metabolic intermediate metabolism. Proteins placed by automatic annotation (unreviewed entries).

Sub-pathway: (S)-3-hydroxy-3-methylglutaryl-CoA from (R)-mevalonate
Step 1 of 1: hydroxymethylglutaryl-CoA reductase (EC 1.1.1.88). Genes: CBP76_04700 (A0A2N7AV78)
  (R)-mevalonate + 2 NAD(+) + CoA = (3S)-3-hydroxy-3-methylglutaryl-CoA + 2 NADH + 2 H(+) [RHEA:14833]
